# Cysteine and methionine metabolism - Neomonachus schauinslandi (Hawaiian monk seal)
KEGG pathway nsu00270
Organism: Neomonachus schauinslandi (Hawaiian monk seal) (Eukaryotes > Animals > Mammals > Carnivora)
Derived from the reference map by orthology, which does not show that the pathway is active here.
Class: Metabolism > Amino acid metabolism

Cysteine and methionine are sulfur-containing amino acids. Cysteine is synthesized from serine through different pathways in different organism groups. In bacteria and plants, cysteine is converted from serine (via acetylserine) by transfer of hydrogen sulfide. In animals, methionine-derived homocysteine is used as sulfur source and its condensation product with serine (cystathionine) is converted to cysteine. Cysteine is metabolized to pyruvate in multiple routes. Methionine is an essential amino acid, which animals cannot synthesize. In bacteria and plants, methionine is synthesized from aspartate. S-Adenosylmethionine (SAM), synthesized from methionine and ATP, is a methyl group donor in many important transfer reactions including DNA methylation for regulation of gene expression. SAM may also be used to regenerate methionine in the methionine salvage pathway.

Methionine salvage pathway (module M00034, complete in this genome):
Step 1: L-Methionine => S-Adenosyl-L-methionine. Orthophosphate + Diphosphate + S-Adenosyl-L-methionine <=> ATP + L-Methionine + H2O (R00177, EC 2.5.1.6). Catalysed by S-adenosylmethionine synthetase: MAT2A (110587404), MAT2B (110587869), MAT1A (110589271).
Step 2: S-Adenosyl-L-methionine => S-Adenosylmethioninamine. S-Adenosyl-L-methionine + H+ <=> S-Adenosylmethioninamine + CO2 (R00178, EC 4.1.1.50). Catalysed by S-adenosylmethionine decarboxylase: AMD1 (110583263), 110583580.
Step 3: S-Adenosylmethioninamine => 5'-Methylthioadenosine. S-Adenosylmethioninamine + Putrescine <=> 5'-Methylthioadenosine + Spermidine (R01920, EC 2.5.1.16). Catalysed by spermidine synthase: SRM (110574657), 110589589.
Step 4: 5'-Methylthioadenosine => 5-Methylthio-D-ribose. Reaction R01401. No gene is listed for this step.
Step 5: 5-Methylthio-D-ribose => S-Methyl-5-thio-D-ribose 1-phosphate. Reaction R04143. No gene is listed for this step.
- Alternative to steps 4-5: 5'-Methylthioadenosine => S-Methyl-5-thio-D-ribose 1-phosphate. 5'-Methylthioadenosine + Orthophosphate <=> Adenine + S-Methyl-5-thio-D-ribose 1-phosphate (R01402, EC 2.4.2.28). Catalysed by 5'-methylthioadenosine phosphorylase: MTAP (110572646); purine-nucleoside/S-methyl-5'-thioadenosine phosphorylase / adenosine deaminase: LACC1 (110587607).
Step 6: S-Methyl-5-thio-D-ribose 1-phosphate <=> S-Methyl-5-thio-D-ribulose 1-phosphate (R04420, EC 5.3.1.23). Catalysed by methylthioribose-1-phosphate isomerase: MRI1 (110593892).
Step 7: S-Methyl-5-thio-D-ribulose 1-phosphate => 2,3-Diketo-5-methylthiopentyl-1-phosphate. S-Methyl-5-thio-D-ribulose 1-phosphate <=> 2,3-Diketo-5-methylthiopentyl-1-phosphate + H2O (R07392, EC 4.2.1.109). Catalysed by methylthioribulose-1-phosphate dehydratase: APIP (110576271).
Step 8: 2,3-Diketo-5-methylthiopentyl-1-phosphate => 2-Hydroxy-3-keto-5-methylthiopentenyl-1-phosphate. Reaction R07393. No gene is listed for this step.
Step 9: 2-Hydroxy-3-keto-5-methylthiopentenyl-1-phosphate => 1,2-Dihydroxy-5-(methylthio)pent-1-en-3-one. Reaction R07394. No gene is listed for this step.
- Alternative to steps 8-9: 2,3-Diketo-5-methylthiopentyl-1-phosphate => 1,2-Dihydroxy-5-(methylthio)pent-1-en-3-one. 2,3-Diketo-5-methylthiopentyl-1-phosphate + H2O <=> 1,2-Dihydroxy-5-(methylthio)pent-1-en-3-one + Orthophosphate (R07395, EC 3.1.3.77). Catalysed by enolase-phosphatase E1: ENOPH1 (110591336).
Step 10: 1,2-Dihydroxy-5-(methylthio)pent-1-en-3-one => 4-Methylthio-2-oxobutanoic acid. 1,2-Dihydroxy-5-(methylthio)pent-1-en-3-one + Oxygen <=> 4-Methylthio-2-oxobutanoic acid + Formate (R07364, EC 1.13.11.54). Catalysed by 1,2-dihydroxy-3-keto-5-methylthiopentene dioxygenase: ADI1 (110587179).
Step 11: 4-Methylthio-2-oxobutanoic acid => L-Methionine. 4-Methylthio-2-oxobutanoic acid + L-Glutamate <=> L-Methionine + 2-Oxoglutarate (R07396, EC 2.6.1.5). Catalysed by tyrosine aminotransferase: TAT (110592190).

Methionine degradation (module M00035, complete in this genome):
Step 1: L-Methionine => S-Adenosyl-L-methionine. Reaction R00177 (MAT2A, MAT2B, MAT1A), as in step 1 of module M00034.
Step 2: S-Adenosyl-L-methionine => S-Adenosyl-L-homocysteine. S-Adenosyl-L-methionine + DNA cytosine <=> S-Adenosyl-L-homocysteine + 5-Methylcytosine in DNA (R04858, EC 2.1.1.37). Catalysed by DNA (cytosine-5)-methyltransferase 1: DNMT1 (110594138); DNA (cytosine-5)-methyltransferase 3: DNMT3A (110587462); DNA (cytosine-5)-methyltransferase 3B: DNMT3B (110579413).
Step 3: S-Adenosyl-L-homocysteine => L-Homocysteine. S-Adenosyl-L-homocysteine + H2O <=> Adenosine + L-Homocysteine (R00192, EC 3.13.2.1). Catalysed by adenosylhomocysteinase: 110571288, AHCY (110579394), AHCYL1 (110580573), AHCYL2 (110588890).
Step 4: L-Serine + L-Homocysteine => L-Cystathionine. L-Serine + L-Homocysteine <=> L-Cystathionine + H2O (R01290, EC 4.2.1.22). Catalysed by cystathionine beta-synthase: CBS (110571045).

Further reactions:
- L-Cystathionine => L-Homocysteine. L-Cystathionine + H2O <=> L-Homocysteine + Ammonia + Pyruvate (R01286, EC 4.4.1.13). Catalysed by kynurenine---oxoglutarate transaminase / cysteine-S-conjugate beta-lyase / glutamine---phenylpyruvate transaminase: KYAT3 (110580357), KYAT1 (110581569).
- L-Homocysteine => L-Methionine. 5-Methyltetrahydrofolate + L-Homocysteine <=> Tetrahydrofolate + L-Methionine (R00946, EC 2.1.1.13). Catalysed by 5-methyltetrahydrofolate--homocysteine methyltransferase: MTR (110585954).
- L-Cystathionine <=> L-Cysteine. L-Cystathionine + H2O <=> L-Cysteine + Ammonia + 2-Oxobutanoate (R01001, EC 4.4.1.1). Catalysed by cystathionine gamma-lyase: CTH (110570134).
- 4-Methylthio-2-oxobutanoic acid => L-Methionine. L-Methionine + H2O + Oxygen <=> 4-Methylthio-2-oxobutanoic acid + Ammonia + Hydrogen peroxide (R00648, EC 1.4.3.2). Catalysed by L-amino-acid oxidase: IL4I1 (110572712), 110575253.
- S-Adenosyl-L-methionine => S-Adenosyl-L-homocysteine. S-Adenosyl-L-methionine + Glycine <=> S-Adenosyl-L-homocysteine + Sarcosine (R00367, EC 2.1.1.20). Catalysed by glycine N-methyltransferase: GNMT (110582195).
- S-Adenosylmethioninamine => 5'-Methylthioadenosine. S-Adenosylmethioninamine + Spermidine <=> 5'-Methylthioadenosine + Spermine (R02869, EC 2.5.1.22). Catalysed by spermine synthase: SMS (110569656), 110584967.
- 1,2-Dihydroxy-5-(methylthio)pent-1-en-3-one => 3-(Methylthio)propanoate. 1,2-Dihydroxy-5-(methylthio)pent-1-en-3-one + Oxygen <=> 3-(Methylthio)propanoate + Formate + CO (R07363, EC 1.13.11.53). Catalysed by 1,2-dihydroxy-3-keto-5-methylthiopentene dioxygenase: ADI1.
- L-Homocysteine => L-Methionine. Betaine + L-Homocysteine <=> N,N-Dimethylglycine + L-Methionine (R02821, EC 2.1.1.5). Catalysed by betaine-homocysteine S-methyltransferase: BHMT (110589329).
- L-Homocysteine => L-Methionine. S-Methyl-L-methionine + L-Homocysteine <=> 2 L-Methionine (R11063, EC 2.1.1.10). Catalysed by homocysteine S-methyltransferase: BHMT2 (110589339).
- 2-Oxobutanoate <=> (S)-2-Aminobutanoate. (S)-2-Aminobutanoate + 2-Oxoglutarate <=> 2-Oxobutanoate + L-Glutamate (R10991, EC 2.6.1.42). Catalysed by branched-chain amino acid aminotransferase: BCAT2 (110572847), BCAT1 (110580974).
- (S)-2-Aminobutanoate => gamma-L-Glutamyl-L-2-aminobutyrate. ATP + L-Glutamate + (S)-2-Aminobutanoate <=> ADP + Orthophosphate + gamma-L-Glutamyl-L-2-aminobutyrate (R10993, EC 6.3.2.2). Catalysed by glutamate---cysteine ligase catalytic subunit: GCLC (110582074); glutamate---cysteine ligase regulatory subunit: GCLM (110580452).
- gamma-L-Glutamyl-L-2-aminobutyrate => Ophthalmate. ATP + gamma-L-Glutamyl-L-2-aminobutyrate + Glycine <=> ADP + Orthophosphate + Ophthalmate (R10994, EC 6.3.2.3). Catalysed by glutathione synthase: GSS (110579704).
- 2-Oxobutanoate <=> (S)-2-Aminobutanoate. L-Alanine + 2-Oxobutanoate <=> Pyruvate + (S)-2-Aminobutanoate (R10992, EC 2.6.1.44). Catalysed by alanine-glyoxylate transaminase / (R)-3-amino-2-methylpropionate-pyruvate transaminase: AGXT2 (110585991).
- L-Cysteine <=> Pyruvate. L-Cysteine + H2O <=> Hydrogen sulfide + Pyruvate + Ammonia (R00782, EC 4.4.1.1, 4.4.1.13). Catalysed by kynurenine---oxoglutarate transaminase / cysteine-S-conjugate beta-lyase / glutamine---phenylpyruvate transaminase: KYAT3, KYAT1; cystathionine gamma-lyase: CTH.
- L-Cysteine => 3-Sulfino-L-alanine. L-Cysteine + Oxygen <=> 3-Sulfino-L-alanine (R00893, EC 1.13.11.20). Catalysed by cysteine dioxygenase: CDO1 (110591183).
- 3-Sulfino-L-alanine => 3-Sulfinylpyruvate. 3-Sulfino-L-alanine + 2-Oxoglutarate <=> 3-Sulfinylpyruvate + L-Glutamate (R02619, EC 2.6.1.1). Catalysed by aspartate aminotransferase, cytoplasmic: GOT1L1 (110573081), GOT1 (110589354); aspartate aminotransferase, mitochondrial: GOT2 (110592997).
- L-Cysteine <=> Mercaptopyruvate. L-Cysteine + 2-Oxoglutarate <=> Mercaptopyruvate + L-Glutamate (R00895, EC 2.6.1.3). Catalysed by cysteine transaminase: CISD1 (110589667).
- Mercaptopyruvate => 3-Mercaptolactate. 3-Mercaptolactate + NAD+ <=> Mercaptopyruvate + NADH + H+ (R03104, EC 1.1.1.27). Catalysed by L-lactate dehydrogenase: 110569832, 110571842, 110576248, 110576250, 110580164, LDHB (110580910), 110583041, 110587303, 110588028, 110589046, 110590435.
- Mercaptopyruvate => Pyruvate. Mercaptopyruvate + Thioredoxin <=> Hydrogen sulfide + Pyruvate + Thioredoxin disulfide (R03105, EC 2.8.1.2). Catalysed by thiosulfate/3-mercaptopyruvate sulfurtransferase: TST (110577924), MPST (110577925).
- L-Cysteine <=> Mercaptopyruvate. L-Cysteine + 2-Oxoglutarate <=> Mercaptopyruvate + Glutamate (R00896, EC 2.6.1.1). Catalysed by aspartate aminotransferase, cytoplasmic: GOT1L1, GOT1; aspartate aminotransferase, mitochondrial: GOT2.
- L-Cysteate <=> 3-Sulfopyruvate. L-Cysteate + 2-Oxoglutarate <=> 3-Sulfopyruvate + L-Glutamate (R02433, EC 2.6.1.1). Catalysed by aspartate aminotransferase, cytoplasmic: GOT1L1, GOT1; aspartate aminotransferase, mitochondrial: GOT2.
- L-Cystine => Thiocysteine. L-Cystine + H2O <=> Pyruvate + Ammonia + Thiocysteine (R02408, EC 4.4.1.1, 4.4.1.13). Catalysed by kynurenine---oxoglutarate transaminase / cysteine-S-conjugate beta-lyase / glutamine---phenylpyruvate transaminase: KYAT3, KYAT1; cystathionine gamma-lyase: CTH.
- L-Serine => Dehydroalanine. L-Serine <=> Dehydroalanine + H2O (R00590, EC 4.3.1.17). Catalysed by L-serine/L-threonine ammonia-lyase: SDSL (110588303), SDS (110588320).
- O-Phospho-L-serine <=> 3-Phosphonooxypyruvate. O-Phospho-L-serine + 2-Oxoglutarate <=> 3-Phosphonooxypyruvate + L-Glutamate (R04173, EC 2.6.1.52). Catalysed by phosphoserine aminotransferase: PSAT1 (110579720).
- 3-Phosphonooxypyruvate <=> 3-Phospho-D-glycerate. 3-Phospho-D-glycerate + NAD+ <=> 3-Phosphonooxypyruvate + NADH + H+ (R01513, EC 1.1.1.95). Catalysed by D-3-phosphoglycerate dehydrogenase / 2-oxoglutarate reductase: PHGDH (110580301).
- (2R)-3-Sulfolactate <=> 3-Sulfopyruvate. (2R)-3-Sulfolactate + NAD+ <=> 3-Sulfopyruvate + NADH + H+ (R07136, EC 1.1.1.37). Catalysed by malate dehydrogenase: MDH1 (110588867); malate dehydrogenase: 110582490, MDH2 (110589923).

Compounds on the reference map, across all species:
S-Adenosyl-L-methionine; S-Adenosyl-L-homocysteine; Pyruvate; L-Alanine; L-Aspartate; Glutathione; Sulfate; L-Serine; L-Methionine; Sulfite; L-Cysteine; 2-Oxobutanoate; L-Homocysteine; 5'-Methylthioadenosine; 3-Phospho-D-glycerate; L-Homoserine; Hydrogen sulfide; Methanethiol; L-Aspartate 4-semialdehyde; L-Cystine; L-Cysteate; 3-Sulfino-L-alanine; D-Cysteine; Mercaptopyruvate; O-Acetyl-L-serine; O-Phospho-L-serine; O-Acetyl-L-homoserine; O-Phospho-L-homoserine; O-Succinyl-L-homoserine; S-Adenosylmethioninamine; 4-Methylthio-2-oxobutanoic acid; 1-Aminocyclopropane-1-carboxylate; L-Homocystine; Thiocysteine; Dehydroalanine; L-Cystathionine; (S)-2-Aminobutanoate; L-Methionine S-oxide; 4-Phospho-L-aspartate; 5-Methylthio-D-ribose; N-Formylmethionine; 3-Phosphonooxypyruvate; S-Inosyl-L-homocysteine; S-Ribosyl-L-homocysteine; S-Methyl-5-thio-D-ribose 1-phosphate; S-Methyl-5-thio-D-ribulose 1-phosphate; Nicotianamine; Aminoacyl-L-methionine; S-Glutathionyl-L-cysteine; 3-Sulfinylpyruvate; 3-Sulfopyruvate; 3-Mercaptolactate; S-Sulfo-L-cysteine; Ethylene; 3-(Methylthio)propanoate; Sulfur dioxide; 1-Deoxy-D-xylulose 5-phosphate; HSO3-; (S)-3-Sulfolactate; (2R)-3-Sulfolactate; 1,2-Dihydroxy-5-(methylthio)pent-1-en-3-one; 2,3-Diketo-5-methylthiopentyl-1-phosphate; 2-Hydroxy-3-keto-5-methylthiopentenyl-1-phosphate; N-Acyl-L-homoserine lactone; 5'-S-Methyl-5'-thioinosine; gamma-L-Glutamyl-L-2-aminobutyrate; Ophthalmate; S-Methyl-1-thio-D-xylulose 5-phosphate

Modules complete in this genome:
- Methionine degradation (M00035)
- Methionine salvage pathway (M00034)
- Cysteine biosynthesis, homocysteine + serine => cysteine (M00338)

Related pathways:
- Glycolysis / Gluconeogenesis; Alanine, aspartate and glutamate metabolism; Glycine, serine and threonine metabolism; Valine, leucine and isoleucine biosynthesis; Taurine and hypotaurine metabolism; Glutathione metabolism; Pyruvate metabolism; Propanoate metabolism; Pantothenate and CoA biosynthesis; Terpenoid backbone biosynthesis; Sulfur metabolism
